stearate biosynthesis II (bacteria and plants) in Chlorella ohadii
Subsystem of Chlorella Ohadii GEM (fayazsoleymani/c_ohadii_GEM), a genome-scale metabolic model of Chlorella ohadii. It holds 3 reactions and 4 genes.

1. stearoyl-[acp] reductase;steroyl-[acp] reductase (RXN-9635), EC 1.3.1.9
   Octadec-2-enoyl-ACPs + H+ + NADH => Stearoyl-ACPs + NAD+  (chloroplast)
   Genes: KAI7843055.1

2. 3-oxo-stearoyl-[acp] synthase;3-ketostearoyl-[acp] synthase (RXN-9632), EC 2.3.1.41
   Malonyl-[acyl-carrier protein] + Palmitoyl-ACPs + H+ => 3-oxo-stearoyl-ACPs + Acyl-carrier protein + CO2  (cytoplasm)
   Genes: KAI7838733.1

3. (R)-3-hydroxystearoyl-[acp] reductase;(R)-3-hydroxystearoyl-[acyl-carrier-protein]:NADP+ oxidoreductase_chloroplast (RXN-9633), EC 1.1.1.100
   H+ + NADPH + 3-oxo-stearoyl-ACPs => NADP+ + R-3-hydroxystearoyl-ACPs  (chloroplast)
   Genes: KAI7836863.1 or KAI7842249.1